Cytoskeleton organisation > microtubular network > microtubule dynamics > cortical microtubule organisation > regulatory protein (IPGA)
Solanum tuberosum, MapMan bin assignment (PLAZA 5.0)

Identifier: 20.1.5.4.3
Parent bin: Cytoskeleton organisation > microtubular network > microtubule dynamics > cortical microtubule organisation

Genes assigned to this bin (1):
- LOC102600315 (protein CHUP1, chloroplastic)
